A KEGG organism pathway
Organism: Priestia sp. MF3 (Prokaryotes > Bacteria > Bacilli > Priestia)
The steps and any description are KEGG's general ones. This genome's genes are matched to them by orthology.
Only part of this genome's gene assignments is listed here.

[Reactions]
- L-Glutamate => L-Glutamyl 5-phosphate. ATP + L-Glutamate <=> ADP + L-Glutamyl 5-phosphate (R00239, EC 2.7.2.11). Catalysed by glutamate 5-kinase: proB (ACN5XJ_11425), proB (ACN5XJ_26095).

This pathway is Carbapenem biosynthesis - Priestia sp. MF3.
KEGG pathway prie00332
Class: Metabolism > Biosynthesis of other secondary metabolites
